Organism: Oryza sativa japonica Nipponbare
Source: RiceCyc 3.0 (computationally predicted pathway/genome database)

Reaction steps (part 2 of 2):
5. dihydrozeatin + UDP-D-glucose => dihydrozeatin-9-N-glucoside + UDP (EC 2.4.1.-)
   enzyme: UDP-glycosyltransferase, encoded by LOC_Os11g38650.1 (LOC_OS11G38650.1), LOC_Os11g25990.1 (LOC_OS11G25990.1), LOC_Os11g25730.1 (LOC_OS11G25730.1), LOC_Os11g25454.1 (LOC_OS11G25454.1), LOC_Os11g04860.1 (LOC_OS11G04860.1), LOC_Os10g30560.1 (LOC_OS10G30560.1), LOC_Os10g12120.1 (LOC_OS10G12120.1), LOC_Os10g09990.1 (LOC_OS10G09990.1), LOC_Os10g07970.1 (LOC_OS10G07970.1), LOC_Os09g34270.1 (LOC_OS09G34270.1), LOC_Os09g34250.1 (LOC_OS09G34250.1), LOC_Os09g34230.1 (LOC_OS09G34230.1), LOC_Os09g34214.1 (LOC_OS09G34214.1), LOC_Os09g30980.1 (LOC_OS09G30980.1), LOC_Os09g30510.1 (LOC_OS09G30510.1), LOC_Os09g25580.1 (LOC_OS09G25580.1), LOC_Os09g21170.1 (LOC_OS09G21170.1), LOC_Os09g21160.1 (LOC_OS09G21160.1), LOC_Os09g16090.1 (LOC_OS09G16090.1), LOC_Os09g16030.1 (LOC_OS09G16030.1), LOC_Os09g03140.1 (LOC_OS09G03140.1), LOC_Os08g38160.1 (LOC_OS08G38160.1), LOC_Os08g38130.1 (LOC_OS08G38130.1), LOC_Os08g38110.1 (LOC_OS08G38110.1), LOC_Os08g31200.1 (LOC_OS08G31200.1), LOC_Os08g07270.1 (LOC_OS08G07270.1), LOC_Os08g07200.1 (LOC_OS08G07200.1), LOC_Os08g07180.1 (LOC_OS08G07180.1), LOC_Os08g07170.1 (LOC_OS08G07170.1), LOC_Os07g42970.1 (LOC_OS07G42970.1), LOC_Os07g37690.1 (LOC_OS07G37690.1), LOC_Os07g32630.1 (LOC_OS07G32630.1), LOC_Os07g32620.1 (LOC_OS07G32620.1), LOC_Os07g32070.1 (LOC_OS07G32070.1), LOC_Os07g32060.1 (LOC_OS07G32060.1), LOC_Os07g32010.1 (LOC_OS07G32010.1), LOC_Os07g31960.1 (LOC_OS07G31960.1), LOC_Os07g30760.1 (LOC_OS07G30760.1), LOC_Os07g30690.1 (LOC_OS07G30690.1), LOC_Os07g30620.1 (LOC_OS07G30620.1), LOC_Os07g30610.1 (LOC_OS07G30610.1), LOC_Os07g30469.1 (LOC_OS07G30469.1), LOC_Os07g30369.1 (LOC_OS07G30369.1), LOC_Os07g30330.1 (LOC_OS07G30330.1), LOC_Os07g14630.1 (LOC_OS07G14630.1), LOC_Os07g13940.1 (LOC_OS07G13940.1), LOC_Os07g13810.1 (LOC_OS07G13810.1), LOC_Os07g13800.1 (LOC_OS07G13800.1), LOC_Os07g13770.1 (LOC_OS07G13770.1), LOC_Os07g13660.1 (LOC_OS07G13660.1), LOC_Os07g13634.1 (LOC_OS07G13634.1), LOC_Os07g05420.1 (LOC_OS07G05420.1), LOC_Os06g39270.1 (LOC_OS06G39270.1), LOC_Os06g23560.1 (LOC_OS06G23560.1), LOC_Os06g17260.1 (LOC_OS06G17260.1), LOC_Os06g17250.1 (LOC_OS06G17250.1), LOC_Os06g17140.1 (LOC_OS06G17140.1), LOC_Os06g17120.1 (LOC_OS06G17120.1), LOC_Os06g17090.1 (LOC_OS06G17090.1), LOC_Os06g17020.1 (LOC_OS06G17020.1), LOC_Os06g11720.1 (LOC_OS06G11720.1), LOC_Os06g11710.1 (LOC_OS06G11710.1), LOC_Os06g09240.1 (LOC_OS06G09240.1), LOC_Os05g47950.1 (LOC_OS05G47950.1), LOC_Os05g45200.1 (LOC_OS05G45200.1), LOC_Os05g45180.1 (LOC_OS05G45180.1), LOC_Os05g45170.1 (LOC_OS05G45170.1), LOC_Os05g45150.1 (LOC_OS05G45150.1), LOC_Os05g45140.1 (LOC_OS05G45140.1), LOC_Os05g45110.1 (LOC_OS05G45110.1), LOC_Os05g45100.1 (LOC_OS05G45100.1), LOC_Os05g45090.1 (LOC_OS05G45090.1), LOC_Os05g45080.1 (LOC_OS05G45080.1), LOC_Os05g41400.1 (LOC_OS05G41400.1), LOC_Os05g12450.1 (LOC_OS05G12450.1), LOC_Os05g08510.1 (LOC_OS05G08510.1), LOC_Os05g08490.1 (LOC_OS05G08490.1), LOC_Os05g08480.1 (LOC_OS05G08480.1), LOC_Os04g55680.1 (LOC_OS04G55680.1), LOC_Os04g44354.1 (LOC_OS04G44354.1), LOC_Os04g44250.1 (LOC_OS04G44250.1), LOC_Os04g44240.1 (LOC_OS04G44240.1), LOC_Os04g42690.1 (LOC_OS04G42690.1), LOC_Os04g37820.1 (LOC_OS04G37820.1), LOC_Os04g25980.1 (LOC_OS04G25980.1), LOC_Os04g25970.1 (LOC_OS04G25970.1), LOC_Os04g25800.1 (LOC_OS04G25800.1), LOC_Os04g25490.1 (LOC_OS04G25490.1), LOC_Os04g25440.1 (LOC_OS04G25440.1), LOC_Os04g25380.1 (LOC_OS04G25380.1), LOC_Os04g25370.1 (LOC_OS04G25370.1), LOC_Os04g24850.1 (LOC_OS04G24850.1), LOC_Os04g24110.1 (LOC_OS04G24110.1), LOC_Os04g20540.1 (LOC_OS04G20540.1), LOC_Os04g20474.1 (LOC_OS04G20474.1), LOC_Os04g20400.1 (LOC_OS04G20400.1), LOC_Os04g20330.1 (LOC_OS04G20330.1), LOC_Os04g20260.1 (LOC_OS04G20260.1), LOC_Os04g12980.1 (LOC_OS04G12980.1), LOC_Os04g12970.1 (LOC_OS04G12970.1), LOC_Os04g12960.1 (LOC_OS04G12960.1), LOC_Os04g12950.1 (LOC_OS04G12950.1), LOC_Os04g12720.1 (LOC_OS04G12720.1), LOC_Os04g12710.1 (LOC_OS04G12710.1), LOC_Os04g12690.1 (LOC_OS04G12690.1), LOC_Os04g12678.1 (LOC_OS04G12678.1), LOC_Os03g62480.1 (LOC_OS03G62480.1), LOC_Os03g60960.1 (LOC_OS03G60960.1), LOC_Os03g59990.1 (LOC_OS03G59990.1), LOC_Os03g55050.1 (LOC_OS03G55050.1), LOC_Os03g55040.1 (LOC_OS03G55040.1), LOC_Os03g55030.1 (LOC_OS03G55030.1), LOC_Os03g55020.1 (LOC_OS03G55020.1), LOC_Os03g55010.1 (LOC_OS03G55010.1), LOC_Os03g48740.1 (LOC_OS03G48740.1), LOC_Os03g24430.1 (LOC_OS03G24430.1), LOC_Os03g16140.1 (LOC_OS03G16140.1), LOC_Os03g11560.1 (LOC_OS03G11560.1), LOC_Os03g11350.1 (LOC_OS03G11350.1), LOC_Os02g51930.1 (LOC_OS02G51930.1), LOC_Os02g51910.1 (LOC_OS02G51910.1), LOC_Os02g51900.1 (LOC_OS02G51900.1), LOC_Os02g42280.1 (LOC_OS02G42280.1), LOC_Os02g36840.1 (LOC_OS02G36840.1), LOC_Os02g36830.1 (LOC_OS02G36830.1), LOC_Os02g36810.1 (LOC_OS02G36810.1), LOC_Os02g28900.1 (LOC_OS02G28900.1), LOC_Os02g14680.1 (LOC_OS02G14680.1), LOC_Os02g14630.1 (LOC_OS02G14630.1), LOC_Os02g14590.1 (LOC_OS02G14590.1), LOC_Os02g14570.1 (LOC_OS02G14570.1), LOC_Os02g14540.1 (LOC_OS02G14540.1), LOC_Os02g11700.1 (LOC_OS02G11700.1), LOC_Os02g11680.1 (LOC_OS02G11680.1), LOC_Os02g11640.1 (LOC_OS02G11640.1), LOC_Os02g11130.1 (LOC_OS02G11130.1), LOC_Os02g11110.1 (LOC_OS02G11110.1), LOC_Os02g09510.1 (LOC_OS02G09510.1), LOC_Os01g64910.1 (LOC_OS01G64910.1), LOC_Os01g59110.1 (LOC_OS01G59110.1), LOC_Os01g59100.1 (LOC_OS01G59100.1), LOC_Os01g53460.1 (LOC_OS01G53460.1), LOC_Os01g53430.1 (LOC_OS01G53430.1), LOC_Os01g53420.1 (LOC_OS01G53420.1), LOC_Os01g53390.1 (LOC_OS01G53390.1), LOC_Os01g53370.1 (LOC_OS01G53370.1), LOC_Os01g53350.1 (LOC_OS01G53350.1), LOC_Os01g53330.1 (LOC_OS01G53330.1), LOC_Os01g50200.1 (LOC_OS01G50200.1), LOC_Os01g49240.1 (LOC_OS01G49240.1), LOC_Os01g49230.1 (LOC_OS01G49230.1), LOC_Os01g45140.1 (LOC_OS01G45140.1), LOC_Os01g45110.1 (LOC_OS01G45110.1), LOC_Os01g43280.1 (LOC_OS01G43280.1), LOC_Os01g43270.1 (LOC_OS01G43270.1), LOC_Os01g41450.1 (LOC_OS01G41450.1), LOC_Os01g41430.1 (LOC_OS01G41430.1), LOC_Os01g08440.1 (LOC_OS01G08440.1), LOC_Os01g08110.1 (LOC_OS01G08110.1), LOC_Os01g08100.1 (LOC_OS01G08100.1), LOC_Os01g08090.1 (LOC_OS01G08090.1), LOC_Os01g08080.1 (LOC_OS01G08080.1)
6. trans-zeatin + UDP-D-glucose => trans-zeatin-9-N-glucoside + UDP (EC 2.4.1.-)
   enzyme: UDP-glycosyltransferase, encoded by LOC_Os11g38650.1 (LOC_OS11G38650.1), LOC_Os11g25990.1 (LOC_OS11G25990.1), LOC_Os11g25730.1 (LOC_OS11G25730.1), LOC_Os11g25454.1 (LOC_OS11G25454.1), LOC_Os11g04860.1 (LOC_OS11G04860.1), LOC_Os10g30560.1 (LOC_OS10G30560.1), LOC_Os10g12120.1 (LOC_OS10G12120.1), LOC_Os10g09990.1 (LOC_OS10G09990.1), LOC_Os10g07970.1 (LOC_OS10G07970.1), LOC_Os09g34270.1 (LOC_OS09G34270.1), LOC_Os09g34250.1 (LOC_OS09G34250.1), LOC_Os09g34230.1 (LOC_OS09G34230.1), LOC_Os09g34214.1 (LOC_OS09G34214.1), LOC_Os09g30980.1 (LOC_OS09G30980.1), LOC_Os09g30510.1 (LOC_OS09G30510.1), LOC_Os09g25580.1 (LOC_OS09G25580.1), LOC_Os09g21170.1 (LOC_OS09G21170.1), LOC_Os09g21160.1 (LOC_OS09G21160.1), LOC_Os09g16090.1 (LOC_OS09G16090.1), LOC_Os09g16030.1 (LOC_OS09G16030.1), LOC_Os09g03140.1 (LOC_OS09G03140.1), LOC_Os08g38160.1 (LOC_OS08G38160.1), LOC_Os08g38130.1 (LOC_OS08G38130.1), LOC_Os08g38110.1 (LOC_OS08G38110.1), LOC_Os08g31200.1 (LOC_OS08G31200.1), LOC_Os08g07270.1 (LOC_OS08G07270.1), LOC_Os08g07200.1 (LOC_OS08G07200.1), LOC_Os08g07180.1 (LOC_OS08G07180.1), LOC_Os08g07170.1 (LOC_OS08G07170.1), LOC_Os07g42970.1 (LOC_OS07G42970.1), LOC_Os07g37690.1 (LOC_OS07G37690.1), LOC_Os07g32630.1 (LOC_OS07G32630.1), LOC_Os07g32620.1 (LOC_OS07G32620.1), LOC_Os07g32070.1 (LOC_OS07G32070.1), LOC_Os07g32060.1 (LOC_OS07G32060.1), LOC_Os07g32010.1 (LOC_OS07G32010.1), LOC_Os07g31960.1 (LOC_OS07G31960.1), LOC_Os07g30760.1 (LOC_OS07G30760.1), LOC_Os07g30690.1 (LOC_OS07G30690.1), LOC_Os07g30620.1 (LOC_OS07G30620.1), LOC_Os07g30610.1 (LOC_OS07G30610.1), LOC_Os07g30469.1 (LOC_OS07G30469.1), LOC_Os07g30369.1 (LOC_OS07G30369.1), LOC_Os07g30330.1 (LOC_OS07G30330.1), LOC_Os07g14630.1 (LOC_OS07G14630.1), LOC_Os07g13940.1 (LOC_OS07G13940.1), LOC_Os07g13810.1 (LOC_OS07G13810.1), LOC_Os07g13800.1 (LOC_OS07G13800.1), LOC_Os07g13770.1 (LOC_OS07G13770.1), LOC_Os07g13660.1 (LOC_OS07G13660.1), LOC_Os07g13634.1 (LOC_OS07G13634.1), LOC_Os07g05420.1 (LOC_OS07G05420.1), LOC_Os06g39270.1 (LOC_OS06G39270.1), LOC_Os06g23560.1 (LOC_OS06G23560.1), LOC_Os06g17260.1 (LOC_OS06G17260.1), LOC_Os06g17250.1 (LOC_OS06G17250.1), LOC_Os06g17140.1 (LOC_OS06G17140.1), LOC_Os06g17120.1 (LOC_OS06G17120.1), LOC_Os06g17090.1 (LOC_OS06G17090.1), LOC_Os06g17020.1 (LOC_OS06G17020.1), LOC_Os06g11720.1 (LOC_OS06G11720.1), LOC_Os06g11710.1 (LOC_OS06G11710.1), LOC_Os06g09240.1 (LOC_OS06G09240.1), LOC_Os05g47950.1 (LOC_OS05G47950.1), LOC_Os05g45200.1 (LOC_OS05G45200.1), LOC_Os05g45180.1 (LOC_OS05G45180.1), LOC_Os05g45170.1 (LOC_OS05G45170.1), LOC_Os05g45150.1 (LOC_OS05G45150.1), LOC_Os05g45140.1 (LOC_OS05G45140.1), LOC_Os05g45110.1 (LOC_OS05G45110.1), LOC_Os05g45100.1 (LOC_OS05G45100.1), LOC_Os05g45090.1 (LOC_OS05G45090.1), LOC_Os05g45080.1 (LOC_OS05G45080.1), LOC_Os05g41400.1 (LOC_OS05G41400.1), LOC_Os05g12450.1 (LOC_OS05G12450.1), LOC_Os05g08510.1 (LOC_OS05G08510.1), LOC_Os05g08490.1 (LOC_OS05G08490.1), LOC_Os05g08480.1 (LOC_OS05G08480.1), LOC_Os04g55680.1 (LOC_OS04G55680.1), LOC_Os04g44354.1 (LOC_OS04G44354.1), LOC_Os04g44250.1 (LOC_OS04G44250.1), LOC_Os04g44240.1 (LOC_OS04G44240.1), LOC_Os04g42690.1 (LOC_OS04G42690.1), LOC_Os04g37820.1 (LOC_OS04G37820.1), LOC_Os04g25980.1 (LOC_OS04G25980.1), LOC_Os04g25970.1 (LOC_OS04G25970.1), LOC_Os04g25800.1 (LOC_OS04G25800.1), LOC_Os04g25490.1 (LOC_OS04G25490.1), LOC_Os04g25440.1 (LOC_OS04G25440.1), LOC_Os04g25380.1 (LOC_OS04G25380.1), LOC_Os04g25370.1 (LOC_OS04G25370.1), LOC_Os04g24850.1 (LOC_OS04G24850.1), LOC_Os04g24110.1 (LOC_OS04G24110.1), LOC_Os04g20540.1 (LOC_OS04G20540.1), LOC_Os04g20474.1 (LOC_OS04G20474.1), LOC_Os04g20400.1 (LOC_OS04G20400.1), LOC_Os04g20330.1 (LOC_OS04G20330.1), LOC_Os04g20260.1 (LOC_OS04G20260.1), LOC_Os04g12980.1 (LOC_OS04G12980.1), LOC_Os04g12970.1 (LOC_OS04G12970.1), LOC_Os04g12960.1 (LOC_OS04G12960.1), LOC_Os04g12950.1 (LOC_OS04G12950.1), LOC_Os04g12720.1 (LOC_OS04G12720.1), LOC_Os04g12710.1 (LOC_OS04G12710.1), LOC_Os04g12690.1 (LOC_OS04G12690.1), LOC_Os04g12678.1 (LOC_OS04G12678.1), LOC_Os03g62480.1 (LOC_OS03G62480.1), LOC_Os03g60960.1 (LOC_OS03G60960.1), LOC_Os03g59990.1 (LOC_OS03G59990.1), LOC_Os03g55050.1 (LOC_OS03G55050.1), LOC_Os03g55040.1 (LOC_OS03G55040.1), LOC_Os03g55030.1 (LOC_OS03G55030.1), LOC_Os03g55020.1 (LOC_OS03G55020.1), LOC_Os03g55010.1 (LOC_OS03G55010.1), LOC_Os03g48740.1 (LOC_OS03G48740.1), LOC_Os03g24430.1 (LOC_OS03G24430.1), LOC_Os03g16140.1 (LOC_OS03G16140.1), LOC_Os03g11560.1 (LOC_OS03G11560.1), LOC_Os03g11350.1 (LOC_OS03G11350.1), LOC_Os02g51930.1 (LOC_OS02G51930.1), LOC_Os02g51910.1 (LOC_OS02G51910.1), LOC_Os02g51900.1 (LOC_OS02G51900.1), LOC_Os02g42280.1 (LOC_OS02G42280.1), LOC_Os02g36840.1 (LOC_OS02G36840.1), LOC_Os02g36830.1 (LOC_OS02G36830.1), LOC_Os02g36810.1 (LOC_OS02G36810.1), LOC_Os02g28900.1 (LOC_OS02G28900.1), LOC_Os02g14680.1 (LOC_OS02G14680.1), LOC_Os02g14630.1 (LOC_OS02G14630.1), LOC_Os02g14590.1 (LOC_OS02G14590.1), LOC_Os02g14570.1 (LOC_OS02G14570.1), LOC_Os02g14540.1 (LOC_OS02G14540.1), LOC_Os02g11700.1 (LOC_OS02G11700.1), LOC_Os02g11680.1 (LOC_OS02G11680.1), LOC_Os02g11640.1 (LOC_OS02G11640.1), LOC_Os02g11130.1 (LOC_OS02G11130.1), LOC_Os02g11110.1 (LOC_OS02G11110.1), LOC_Os02g09510.1 (LOC_OS02G09510.1), LOC_Os01g64910.1 (LOC_OS01G64910.1), LOC_Os01g59110.1 (LOC_OS01G59110.1), LOC_Os01g59100.1 (LOC_OS01G59100.1), LOC_Os01g53460.1 (LOC_OS01G53460.1), LOC_Os01g53430.1 (LOC_OS01G53430.1), LOC_Os01g53420.1 (LOC_OS01G53420.1), LOC_Os01g53390.1 (LOC_OS01G53390.1), LOC_Os01g53370.1 (LOC_OS01G53370.1), LOC_Os01g53350.1 (LOC_OS01G53350.1), LOC_Os01g53330.1 (LOC_OS01G53330.1), LOC_Os01g50200.1 (LOC_OS01G50200.1), LOC_Os01g49240.1 (LOC_OS01G49240.1), LOC_Os01g49230.1 (LOC_OS01G49230.1), LOC_Os01g45140.1 (LOC_OS01G45140.1), LOC_Os01g45110.1 (LOC_OS01G45110.1), LOC_Os01g43280.1 (LOC_OS01G43280.1), LOC_Os01g43270.1 (LOC_OS01G43270.1), LOC_Os01g41450.1 (LOC_OS01G41450.1), LOC_Os01g41430.1 (LOC_OS01G41430.1), LOC_Os01g08440.1 (LOC_OS01G08440.1), LOC_Os01g08110.1 (LOC_OS01G08110.1), LOC_Os01g08100.1 (LOC_OS01G08100.1), LOC_Os01g08090.1 (LOC_OS01G08090.1), LOC_Os01g08080.1 (LOC_OS01G08080.1)

Genes (162): LOC_Os11g38650.1, LOC_Os11g25990.1, LOC_Os11g25730.1, LOC_Os11g25454.1, LOC_Os11g04860.1, LOC_Os10g30560.1, LOC_Os10g12120.1, LOC_Os10g09990.1, LOC_Os10g07970.1, LOC_Os09g34270.1, LOC_Os09g34250.1, LOC_Os09g34230.1, LOC_Os09g34214.1, LOC_Os09g30980.1, LOC_Os09g30510.1, LOC_Os09g25580.1, LOC_Os09g21170.1, LOC_Os09g21160.1, LOC_Os09g16090.1, LOC_Os09g16030.1, LOC_Os09g03140.1, LOC_Os08g38160.1, LOC_Os08g38130.1, LOC_Os08g38110.1, LOC_Os08g31200.1, LOC_Os08g07270.1, LOC_Os08g07200.1, LOC_Os08g07180.1, LOC_Os08g07170.1, LOC_Os07g42970.1, LOC_Os07g37690.1, LOC_Os07g32630.1, LOC_Os07g32620.1, LOC_Os07g32070.1, LOC_Os07g32060.1, LOC_Os07g32010.1, LOC_Os07g31960.1, LOC_Os07g30760.1, LOC_Os07g30690.1, LOC_Os07g30620.1, LOC_Os07g30610.1, LOC_Os07g30469.1, LOC_Os07g30369.1, LOC_Os07g30330.1, LOC_Os07g14630.1, LOC_Os07g13940.1, LOC_Os07g13810.1, LOC_Os07g13800.1, LOC_Os07g13770.1, LOC_Os07g13660.1, LOC_Os07g13634.1, LOC_Os07g05420.1, LOC_Os06g39270.1, LOC_Os06g23560.1, LOC_Os06g17260.1, LOC_Os06g17250.1, LOC_Os06g17140.1, LOC_Os06g17120.1, LOC_Os06g17090.1, LOC_Os06g17020.1, LOC_Os06g11720.1, LOC_Os06g11710.1, LOC_Os06g09240.1, LOC_Os05g47950.1, LOC_Os05g45200.1, LOC_Os05g45180.1, LOC_Os05g45170.1, LOC_Os05g45150.1, LOC_Os05g45140.1, LOC_Os05g45110.1, LOC_Os05g45100.1, LOC_Os05g45090.1, LOC_Os05g45080.1, LOC_Os05g41400.1, LOC_Os05g12450.1, LOC_Os05g08510.1, LOC_Os05g08490.1, LOC_Os05g08480.1, LOC_Os04g55680.1, LOC_Os04g44354.1, LOC_Os04g44250.1, LOC_Os04g44240.1, LOC_Os04g42690.1, LOC_Os04g37820.1, LOC_Os04g25980.1, LOC_Os04g25970.1, LOC_Os04g25800.1, LOC_Os04g25490.1, LOC_Os04g25440.1, LOC_Os04g25380.1, LOC_Os04g25370.1, LOC_Os04g24850.1, LOC_Os04g24110.1, LOC_Os04g20540.1, LOC_Os04g20474.1, LOC_Os04g20400.1, LOC_Os04g20330.1, LOC_Os04g20260.1, LOC_Os04g12980.1, LOC_Os04g12970.1, LOC_Os04g12960.1, LOC_Os04g12950.1, LOC_Os04g12720.1, LOC_Os04g12710.1, LOC_Os04g12690.1, LOC_Os04g12678.1, LOC_Os03g62480.1, LOC_Os03g60960.1, LOC_Os03g59990.1, LOC_Os03g55050.1, LOC_Os03g55040.1, LOC_Os03g55030.1, LOC_Os03g55020.1, LOC_Os03g55010.1, LOC_Os03g48740.1, LOC_Os03g24430.1, LOC_Os03g16140.1, LOC_Os03g11560.1, LOC_Os03g11350.1, LOC_Os02g51930.1, LOC_Os02g51910.1, LOC_Os02g51900.1, LOC_Os02g42280.1, LOC_Os02g36840.1, LOC_Os02g36830.1, LOC_Os02g36810.1, LOC_Os02g28900.1, LOC_Os02g14680.1, LOC_Os02g14630.1, LOC_Os02g14590.1, LOC_Os02g14570.1, LOC_Os02g14540.1, LOC_Os02g11700.1, LOC_Os02g11680.1, LOC_Os02g11640.1, LOC_Os02g11130.1, LOC_Os02g11110.1, LOC_Os02g09510.1, LOC_Os01g64910.1, LOC_Os01g59110.1, LOC_Os01g59100.1, LOC_Os01g53460.1, LOC_Os01g53430.1, LOC_Os01g53420.1, LOC_Os01g53390.1, LOC_Os01g53370.1, LOC_Os01g53350.1, LOC_Os01g53330.1, LOC_Os01g50200.1, LOC_Os01g49240.1, LOC_Os01g49230.1, LOC_Os01g45140.1, LOC_Os01g45110.1, LOC_Os01g43280.1, LOC_Os01g43270.1, LOC_Os01g41450.1, LOC_Os01g41430.1, LOC_Os01g08440.1, LOC_Os01g08110.1, LOC_Os01g08100.1, LOC_Os01g08090.1, LOC_Os01g08080.1

This is the pathway cytokinins 9-N-glucoside biosynthesis (part 2 of 2)
